A KEGG organism pathway
Organism: Acetobacterium malicum subsp. dehalogenans (Prokaryotes > Bacteria > Clostridia > Acetobacterium)
Genes are placed on KEGG's reference pathway by orthology. The organism may not use every step.
Only part of this genome's gene assignments is listed here.

Reactions
D-Ribulose 5-phosphate <=> D-Xylulose 5-phosphate (R01529, EC 5.1.3.1). Catalysed by ribulose-phosphate 3-epimerase: rpe (ACIUZZ_00040).
D-Ribulose 5-phosphate <=> D-Ribose 5-phosphate. D-Ribose 5-phosphate <=> D-Ribulose 5-phosphate (R01056, EC 5.3.1.6). Catalysed by ribose 5-phosphate isomerase B: ACIUZZ_16065.
beta-D-Glucose <=> D-Glucono-1,5-lactone. beta-D-Glucose + NAD+ <=> D-Glucono-1,5-lactone + NADH + H+ (R01520, EC 1.1.1.47). Catalysed by glucose 1-dehydrogenase: ACIUZZ_18695.
beta-D-Glucose <=> D-Glucono-1,5-lactone. beta-D-Glucose + NADP+ <=> D-Glucono-1,5-lactone + NADPH + H+ (R01521, EC 1.1.1.47). Catalysed by glucose 1-dehydrogenase: ACIUZZ_18695.
2-Deoxy-D-ribose 5-phosphate <=> D-Glyceraldehyde 3-phosphate. 2-Deoxy-D-ribose 5-phosphate <=> D-Glyceraldehyde 3-phosphate + Acetaldehyde (R01066, EC 4.1.2.4). Catalysed by deoxyribose-phosphate aldolase: deoC (ACIUZZ_00485), deoC (ACIUZZ_13045), deoC (ACIUZZ_13050), deoC (ACIUZZ_13060).

This pathway is Pentose phosphate pathway - Acetobacterium malicum subsp. dehalogenans.
KEGG pathway amaj00030
Class: Metabolism > Carbohydrate metabolism

The pentose phosphate pathway is a process of glucose turnover that produces NADPH as reducing equivalents and pentoses as essential parts of nucleotides. There are two different phases in the pathway. One is irreversible oxidative phase in which glucose-6P is converted to ribulose-5P by oxidative decarboxylation, and NADPH is generated. The other is reversible non-oxidative phase in which phosphorylated sugars are interconverted to generate xylulose-5P, ribulose-5P, and ribose-5P. Phosphoribosyl pyrophosphate (PRPP) formed from ribose-5P is an activated compound used in the biosynthesis of histidine and purine/pyrimidine nucleotides. This pathway map also shows the Entner-Doudoroff pathway where 6-P-gluconate is dehydrated and then cleaved into pyruvate and glyceraldehyde-3P.
